L-arginine biosynthesis in Rhodococcus maanshanensis

Class: Amino-acid biosynthesis. Proteins placed by automatic annotation (unreviewed entries).

Sub-pathway: N(2)-acetyl-L-ornithine from L-glutamate
Step 1 of 4: amino-acid N-acetyltransferase (EC 2.3.1.1); glutamate N-acetyltransferase (EC 2.3.1.35). Genes: argJ (SAMN05444583_11714, A0A1H7U0G9)
  L-glutamate + acetyl-CoA = N-acetyl-L-glutamate + CoA + H(+) [RHEA:24292]
  N(2)-acetyl-L-ornithine + L-glutamate = N-acetyl-L-glutamate + L-ornithine [RHEA:15349]
Step 2 of 4: acetylglutamate kinase (EC 2.7.2.8). Genes: argB (SAMN05444583_11713, A0A1H7U172)
  N-acetyl-L-glutamate + ATP = N-acetyl-L-glutamyl 5-phosphate + ADP [RHEA:14629]
Step 3 of 4: N-acetyl-gamma-glutamyl-phosphate reductase (EC 1.2.1.38). Genes: argC (SAMN05444583_11715, A0A1H7U0X2)
  N-acetyl-L-glutamate 5-semialdehyde + phosphate + NADP(+) = N-acetyl-L-glutamyl 5-phosphate + NADPH + H(+) [RHEA:21588]
Step 4 of 4: acetylornithine transaminase (EC 2.6.1.11). Genes: argD (SAMN05444583_11712, A0A1H7U0N0)
  N(2)-acetyl-L-ornithine + 2-oxoglutarate = N-acetyl-L-glutamate 5-semialdehyde + L-glutamate [RHEA:18049]

Sub-pathway: carbamoyl phosphate from bicarbonate
Step 1 of 1: carbamoyl-phosphate synthase (glutamine-hydrolyzing) (EC 6.3.5.5). Genes: carA (SAMN05444583_10992, A0A1H7QA42)
  hydrogencarbonate + L-glutamine + 2 ATP + H2O = carbamoyl phosphate + L-glutamate + 2 ADP + phosphate + 2 H(+) [RHEA:18633]
  L-glutamine + H2O = L-glutamate + NH4(+) [RHEA:15889]
Step 1 of 1: carbamoyl-phosphate synthase (glutamine-hydrolyzing) (EC 6.3.5.5); carbamoyl-phosphate synthase (ammonia) (EC 6.3.4.16). Genes: carB (SAMN05444583_10991, A0A1H7QB61)
  hydrogencarbonate + L-glutamine + 2 ATP + H2O = carbamoyl phosphate + L-glutamate + 2 ADP + phosphate + 2 H(+) [RHEA:18633]
  hydrogencarbonate + NH4(+) + 2 ATP = carbamoyl phosphate + 2 ADP + phosphate + 2 H(+) [RHEA:18029]

Sub-pathway: L-arginine from L-ornithine and carbamoyl phosphate
Step 2 of 3: argininosuccinate synthase (EC 6.3.4.5). Genes: argG (SAMN05444583_1179, A0A1H7U2F9)
  L-citrulline + L-aspartate + ATP = 2-(N(omega)-L-arginino)succinate + AMP + diphosphate + H(+) [RHEA:10932]
Step 3 of 3: argininosuccinate lyase (EC 4.3.2.1). Genes: argH (SAMN05444583_1178, A0A1H7U151)
  2-(N(omega)-L-arginino)succinate = fumarate + L-arginine [RHEA:24020]

Not placed at a step:
Other members. Genes: argR (SAMN05444583_11710, A0A1H7U131)
